Gut microbiome atlas model msp_0794: Nitrogen metabolism
Organism: Slackia isoflavoniconvertens (metagenomic species pangenome msp_0794)
5 reactions.
The model file names no subsystems; reactions are grouped by the subsystem or pathway that their identifiers have in BiGG, VMH, KEGG or MetaCyc, so a group may be only a fragment of its pathway.

reaction | equation | compartment | EC | gene rule | PMID
Ammonia:(acceptor) oxidoreductase | NADH + 2 H+ + Hydroxylamine → H2O + NAD + NH3 | cytosol | 1.7.1.10, 1.7.99.1 | - | -
ATP:carbamate phosphotransferase | ADP + Carbamoylphosphate → ATP + H+ + Carbamate | cytosol | 2.7.2.2 | - | -
ammonia:ferricytochrome-c oxidoreductase | 2 H2O + NH3 + 6 Cytochrome c3+ → 8 H+ + Nitrite + 6 Cytochrome c2+ | cytosol | 1.7.2.2 | - | -
ammonium-hydroxide:NADP+ oxidoreductase | H2O + 3 NAD + NH4OH → 3 NADH + 3 H+ + Nitrite | cytosol | 1.7.1.4 | - | -
ethylnitronate:oxygen 2-oxidoreductase (nitrite-forming) | O2 + FMNH2 + Ethylnitronate → H2O + FMN + Acetaldehyde + Nitrite | cytosol | 1.13.12.16 | - | -